Riboflavin biosynthesis in Rheinheimera lutimaris

Class: Cofactor biosynthesis. Proteins placed by automatic annotation (unreviewed entries).

Sub-pathway: 2-hydroxy-3-oxobutyl phosphate from D-ribulose 5-phosphate
Step 1 of 1: 3,4-dihydroxy-2-butanone-4-phosphate synthase (EC 4.1.99.12). Genes: ribB (HRH59_15300, A0A7Y5ATT3)
  D-ribulose 5-phosphate = (2S)-2-hydroxy-3-oxobutyl phosphate + formate + H(+) [RHEA:18457]

Sub-pathway: 5-amino-6-(D-ribitylamino)uracil from GTP
Step 1 of 4: GTP cyclohydrolase II (EC 3.5.4.25). Genes: ribA (HRH59_08305, A0A7Y5ARB9)
  GTP + 4 H2O = 2,5-diamino-6-hydroxy-4-(5-phosphoribosylamino)-pyrimidine + formate + 2 phosphate + 3 H(+) [RHEA:23704]
Step 2 of 4: diaminohydroxyphosphoribosylaminopyrimidine deaminase (EC 3.5.4.26); 5-amino-6-(5-phosphoribosylamino)uracil reductase (EC 1.1.1.193). Genes: ribD (HRH59_15310, A0A7Y5ASV0)
  2,5-diamino-6-hydroxy-4-(5-phosphoribosylamino)-pyrimidine + H2O + H(+) = 5-amino-6-(5-phospho-D-ribosylamino)uracil + NH4(+) [RHEA:21868]
  5-amino-6-(5-phospho-D-ribitylamino)uracil + NADP(+) = 5-amino-6-(5-phospho-D-ribosylamino)uracil + NADPH + H(+) [RHEA:17845]

Sub-pathway: riboflavin from 2-hydroxy-3-oxobutyl phosphate and 5-amino-6-(D-ribitylamino)uracil
Step 1 of 2: 6,7-dimethyl-8-ribityllumazine synthase (EC 2.5.1.78). Genes: ribE (HRH59_15295, A0A7Y5ASV8)
  (2S)-2-hydroxy-3-oxobutyl phosphate + 5-amino-6-(D-ribitylamino)uracil = 6,7-dimethyl-8-(1-D-ribityl)lumazine + phosphate + 2 H2O + H(+) [RHEA:26152]
